Protein homeostasis > proteolysis > metallopeptidase activities > aminopeptidase activities > M20-class IAA-amino acid hydrolase
Secale cereale, MapMan bin assignment (PLAZA 5.0)

Identifier: 19.4.5.6.6
Parent bin: Protein homeostasis > proteolysis > metallopeptidase activities > aminopeptidase activities

Genes assigned to this bin (13):
- GWHGASIY025876
- GWHGASIY025011
- GWHGASIY015003
- GWHGASIY006075
- GWHGASIY037470
- GWHGASIY009936
- GWHGASIY037468
- GWHGASIY006069
- GWHGASIY037216
- GWHGASIY040692
- GWHGASIY006071
- GWHGASIY009937
- GWHGASIY006074
